Malonyl-CoA biosynthesis in Pseudomassariella vexata

Class: Lipid metabolism. Proteins placed by automatic annotation (unreviewed entries).

Sub-pathway: malonyl-CoA from acetyl-CoA
Step 1 of 1: biotin carboxylase (EC 6.3.4.14); acetyl-CoA carboxylase (EC 6.4.1.2). Genes: BCR38DRAFT_489028 (A0A1Y2DKK9)
  N(6)-biotinyl-L-lysyl-[protein] + hydrogencarbonate + ATP = N(6)-carboxybiotinyl-L-lysyl-[protein] + ADP + phosphate + H(+) [RHEA:13501]
  hydrogencarbonate + acetyl-CoA + ATP = malonyl-CoA + ADP + phosphate + H(+) [RHEA:11308]
